Organism: Nocardioides turkmenicus. Proteins placed by automatic annotation (unreviewed entries).

Member: trehalose-phosphatase (EC 3.1.3.12). Genes: otsB (G5C66_12140, A0A6M1R771)
  alpha,alpha-trehalose 6-phosphate + H2O = alpha,alpha-trehalose + phosphate [RHEA:23420]

Pathway: trehalose biosynthesis (glycan biosynthesis) in Nocardioides turkmenicus.
